Pathway: Insect hormone biosynthesis - Leucoraja erinaceus (little skate)
KEGG pathway leri00981
Organism: Leucoraja erinaceus (little skate) (Eukaryotes > Animals > other Vertebrates > Cartilaginous fishes)
Projected from a reference pathway through KEGG orthologs, so not all of it need apply to this organism.
Class: Metabolism > Metabolism of terpenoids and polyketides

[Reactions]
  2-trans,6-trans-Farnesal => Farnesoic acid. 2-trans,6-trans-Farnesal + NAD+ + H2O <=> Farnesoic acid + NADH + H+ (R08146, EC 1.2.1.3). Catalysed by aldehyde dehydrogenase (NAD+): 129709155, 129710558, 129710561, 129713971.
  Cholesterol => 7-Dehydrocholesterol. Cholesterol + Oxygen + NADH + H+ <=> 7-Dehydrocholesterol + NAD+ + 2 H2O (R11007, EC 1.14.19.21). Catalysed by cholesterol 7-desaturase: zgc:92275 (129712167).
  Cholesterol => 7-Dehydrocholesterol. Cholesterol + Oxygen + NADPH + H+ <=> 7-Dehydrocholesterol + NADP+ + 2 H2O (R11008, EC 1.14.19.21). Catalysed by cholesterol 7-desaturase: zgc:92275.
